Organism: Ovis aries

Receptors in cell-cell communication lists:
ADCYAP1R1: listed by ConnectomeDB2025; inferred from the human pair; PMID 10100920, 10583729, 11931347, 12429744, 16930633, 8146174, 8253796, 8703026
SCTR: listed by ConnectomeDB2025; inferred from the human pair; PMID 1335692
VIPR1: listed by ConnectomeDB2025; inferred from the human pair; PMID 11897681, 16930633, 8791009, 9928018
VIPR2: listed by ConnectomeDB2025; inferred from the human pair; PMID 16930633, 9928018

Ligand: ADCYAP1
Protein name: Pituitary adenylate cyclase-activating polypeptide